Pathway: Inositol phosphate metabolism - Acinetobacter schindleri
KEGG pathway asj00562
Organism: Acinetobacter schindleri (Prokaryotes > Bacteria > other Gammaproteobacteria > Acinetobacter)
Projected from a reference pathway through KEGG orthologs, so not all of it need apply to this organism.
Only part of this genome's gene assignments is listed here.
Class: Metabolism > Carbohydrate metabolism

Reactions
* 1D-myo-Inositol 3-phosphate => myo-Inositol. 1D-myo-Inositol 3-phosphate + H2O <=> myo-Inositol + Orthophosphate (R01187, EC 3.1.3.25). Catalysed by myo-inositol-1(or 4)-monophosphatase: suhB (AsACE_CH02528).
* Inositol 1-phosphate => myo-Inositol. Inositol 1-phosphate + H2O <=> myo-Inositol + Orthophosphate (R01185, EC 3.1.3.25). Catalysed by myo-inositol-1(or 4)-monophosphatase: suhB.
* Glycerone phosphate => D-Glyceraldehyde 3-phosphate. D-Glyceraldehyde 3-phosphate <=> Glycerone phosphate (R01015, EC 5.3.1.1). Catalysed by triosephosphate isomerase (TIM): tpiA (AsACE_CH02641).
* myo-Inositol 4-phosphate => myo-Inositol. myo-Inositol 4-phosphate + H2O <=> myo-Inositol + Orthophosphate (R01186, EC 3.1.3.25). Catalysed by myo-inositol-1(or 4)-monophosphatase: suhB.
